AGORA2 Leuconostoc carnosum JB16: Pyruvate metabolism
Organism: Leuconostoc carnosum JB16
14 reactions and 14 genes.
Reactions are grouped by the subsystem they have in other AGORA2 strains.

1. acetaldehyde dehydrogenase (acetylating) (ACALD), EC 1.2.1.10
   Acetaldehyde + CoA + NAD+ ⇌ Acetyl-CoA + H+ + NADH  (cytoplasm)
   Genes: C270_RS00315

2. Acetyl-CoA:carbon-dioxide ligase (ADP-forming) (ACCOACL), EC 6.4.1.2
   Acetyl-CoA + Carboxybiotin-carboxyl-carrier protein → Holocarboxylase (biotin covalent bound to Lys residue of apoC) + Malonyl-CoA  (cytoplasm)
   Genes: C270_RS06620 and C270_RS06625

3. phosphotransacetylase (PTAr), EC 2.3.1.8
   Acetyl-CoA + phosphate ⇌ Acetyl phosphate + CoA  (cytoplasm)
   Genes: C270_RS05400

4. acetate kinase (ACKr), EC 2.7.2.1
   Acetate + ATP ⇌ Acetyl phosphate + ADP  (cytoplasm)
   Genes: C270_RS04625 or C270_RS06865

5. alcohol dehydrogenase (glycerol) (ALCD19), EC 1.1.1.1
   D-Glyceraldehyde + H+ + NADH ⇌ Glycerol + NAD+  (cytoplasm)
   Genes: C270_RS07470 or C270_RS00315

6. D-Lactate dehydrogenase irreversible (D_LACD), EC 1.1.2.4, 1.1.2.5
   2 Ferricytochrome c + D-lactate → 2 Ferrocytochrome C + 2 H+ + Pyruvate  (cytoplasm)
   Genes: C270_RS07925 or C270_RS00090 or C270_RS07525 or C270_RS06275

7. D-Lactate Dehydrogenase (LDH_D), EC 1.1.1.28
   D-lactate + NAD+ ⇌ H+ + NADH + Pyruvate  (cytoplasm)
   Genes: C270_RS06275 or C270_RS07525 or C270_RS00090 or C270_RS07925

8. pyruvate formate lyase (PFL), EC 2.3.1.54
   CoA + Pyruvate → Acetyl-CoA + Formate  (cytoplasm)

9. pyruvate oxidase (PYROX), EC 1.2.3.3
   H+ + O2 + phosphate + Pyruvate → Acetyl phosphate + CO2 + Hydrogen peroxide  (cytoplasm)
   Genes: C270_RS04240

10. D-lactate dehydrogenase (LDH_D2), EC 1.1.2.4
   D-lactate + Ubiquinone-8 → Pyruvate + Ubiquinol-8  (cytoplasm)
   Genes: C270_RS07925 or C270_RS00090 or C270_RS07525 or C270_RS06275

11. L-Lactate dehydrogenase, irreversible (L_LACD)
   2 Ferricytochrome c + L-lactate → 2 Ferrocytochrome C + 2 H+ + Pyruvate  (cytoplasm)
   Genes: C270_RS07495

12. L-Lactate dehydrogenase (ubiquinone) (L_LACD2), EC 1.1.2.3
   L-lactate + Ubiquinone-8 → Pyruvate + Ubiquinol-8  (cytoplasm)
   Genes: C270_RS07495

13. L-Lactate dehydrogenase (menaquinone) (L_LACD3), EC 1.1.2.3
   L-lactate + Menaquinone 8 → Menaquinol 8 + Pyruvate  (cytoplasm)
   Genes: C270_RS07495

14. phosphoenolpyruvate carboxylase, reversible (PPCr), EC 4.1.1.31
   H+ + Oxaloacetate + phosphate ⇌ CO2 + H2O + Phosphoenolpyruvate  (cytoplasm)
   Genes: C270_RS02060